A KEGG organism pathway
Organism: Aliivibrio fischeri MJ11 (Prokaryotes > Bacteria > other Gammaproteobacteria > Aliivibrio)
Genes are placed on KEGG's reference pathway by orthology. The organism may not use every step.

[Reactions]
* sn-Glycerol 3-phosphate => 1-Acyl-sn-glycerol 3-phosphate. sn-Glycerol 3-phosphate + Acyl-CoA <=> 1-Acyl-sn-glycerol 3-phosphate + CoA (R00851, EC 2.3.1.15). Catalysed by glycerol-3-phosphate O-acyltransferase: VFMJ11_2567.
* 1-Acyl-sn-glycerol 3-phosphate => Phosphatidate. Phosphatidate + CoA <=> 1-Acyl-sn-glycerol 3-phosphate + Acyl-CoA (R02241, EC 2.3.1.51). Catalysed by 1-acyl-sn-glycerol-3-phosphate acyltransferase: VFMJ11_0392.
* Glycerol => sn-Glycerol 3-phosphate. ATP + Glycerol <=> ADP + sn-Glycerol 3-phosphate (R00847, EC 2.7.1.30). Catalysed by glycerol kinase: glpK (VFMJ11_A0271).
* Acyl phosphate + sn-Glycerol 3-phosphate => 1-Acyl-sn-glycerol 3-phosphate. Acyl phosphate + sn-Glycerol 3-phosphate <=> 1-Acyl-sn-glycerol 3-phosphate + Orthophosphate (R12241, EC 2.3.1.275). Catalysed by acyl phosphate:glycerol-3-phosphate acyltransferase: VFMJ11_2359.
* 1,2-Diacyl-sn-glycerol => Phosphatidate. ATP + 1,2-Diacyl-sn-glycerol <=> ADP + Phosphatidate (R02240, EC 2.7.1.107). Catalysed by diacylglycerol kinase (ATP): VFMJ11_0409.
* Digalactosyl-diacylglycerol => 1,2-Diacyl-3-beta-D-galactosyl-sn-glycerol. Digalactosyl-diacylglycerol + H2O <=> 1,2-Diacyl-3-beta-D-galactosyl-sn-glycerol + D-Galactose (R04470, EC 3.2.1.22). Catalysed by alpha-galactosidase: VFMJ11_A0339.
* D-Glycerate => 2-Phospho-D-glycerate. D-Glycerate + ATP <=> 2-Phospho-D-glycerate + ADP (R08572, EC 2.7.1.165). Catalysed by glycerate 2-kinase: VFMJ11_2265.
* Acyl-[acyl-carrier protein] => Acyl phosphate. Acyl-[acyl-carrier protein] + Orthophosphate <=> Acyl phosphate + Acyl-carrier protein (R12240, EC 2.3.1.274). Catalysed by phosphate acyltransferase: plsX (VFMJ11_1870).

Name of this pathway: Glycerolipid metabolism - Aliivibrio fischeri MJ11
KEGG pathway vfm00561
Class: Metabolism > Lipid metabolism
